Glycerol degradation via glycerol kinase pathway in Dickeya aquatica

Class: Polyol metabolism. Proteins placed by automatic annotation (unreviewed entries).

Sub-pathway: sn-glycerol 3-phosphate from glycerol
Step 1 of 1: glycerol kinase (EC 2.7.1.30). Genes: glpK (DAQ1742_04302, A0A375AG38)
  glycerol + ATP = sn-glycerol 3-phosphate + ADP + H(+) [RHEA:21644]

Sub-pathway: glycerone phosphate from sn-glycerol 3-phosphate (anaerobic route)
Step 1 of 1: glycerol-3-phosphate dehydrogenase (EC 1.1.5.3). Genes: glpB (DAQ1742_04183, A0A375AFS5), glpA (DAQ1742_04184, A0A375AH25)
  a quinone + sn-glycerol 3-phosphate = dihydroxyacetone phosphate + a quinol [RHEA:18977]
